Organism: Roseivirga ehrenbergii. Proteins placed by automatic annotation (unreviewed entries).

Sub-pathway: IMP from hypoxanthine
Step 1 of 1: hypoxanthine phosphoribosyltransferase (EC 2.4.2.8). Genes: MB14_18095 (A0A150XIX6)
  GMP + diphosphate = guanine + 5-phospho-alpha-D-ribose 1-diphosphate [RHEA:25424]
  IMP + diphosphate = hypoxanthine + 5-phospho-alpha-D-ribose 1-diphosphate [RHEA:17973]

Pathway: IMP biosynthesis via salvage pathway (purine metabolism) in Roseivirga ehrenbergii.
